L-tryptophan biosynthesis in Bacteroides salyersiae CL02T12C01

Class: Amino-acid biosynthesis. Proteins placed by automatic annotation (unreviewed entries).

Sub-pathway: L-tryptophan from chorismate
Step 2 of 5: anthranilate phosphoribosyltransferase (EC 2.4.2.18). Genes: trpD (HMPREF1071_02575, I8YFP5)
  N-(5-phospho-beta-D-ribosyl)anthranilate + diphosphate = 5-phospho-alpha-D-ribose 1-diphosphate + anthranilate [RHEA:11768]
Step 3 of 5: phosphoribosylanthranilate isomerase (EC 5.3.1.24). Genes: trpF (HMPREF1071_02573, I9T086)
  N-(5-phospho-beta-D-ribosyl)anthranilate = 1-(2-carboxyphenylamino)-1-deoxy-D-ribulose 5-phosphate [RHEA:21540]
Step 4 of 5: indole-3-glycerol-phosphate synthase (EC 4.1.1.48). Genes: trpC (HMPREF1071_02574, I9HP42)
  1-(2-carboxyphenylamino)-1-deoxy-D-ribulose 5-phosphate + H(+) = (1S,2R)-1-C-(indol-3-yl)glycerol 3-phosphate + CO2 + H2O [RHEA:23476]
Step 5 of 5: tryptophan synthase (EC 4.2.1.20). Genes: trpA (HMPREF1071_02572, I8YHW0), HMPREF1071_00062 (I8Z5L6), trpB (HMPREF1071_02578, I9T091)
  (1S,2R)-1-C-(indol-3-yl)glycerol 3-phosphate + L-serine = D-glyceraldehyde 3-phosphate + L-tryptophan + H2O [RHEA:10532]
